Proteasomal Pup-dependent pathway in Nocardia ninae NBRC 108245

Class: Protein degradation. Proteins placed by automatic annotation (unreviewed entries).

Other members. Genes: prcA (NN4_08020, A0A511M6M0), prcB (NN4_08010, A0A511M6M5), pup (NN4_08000, A0A511M6N9), pafA (NN4_08050, A0A511M9A8)
